Organism: Aethionema arabicum
Source: PlantRegMap
Method: promoter scan with the factor's binding motif, no further support

Genes with the motif in their promoter (355):
AA102G00118, AA102G00198, AA102G00226, AA102G00275, AA102G00305, AA102G00306, AA102G00332, AA103G00013, AA105G00024, AA105G00031, AA109G00009, AA10G00241, AA10G00307, AA10G00363, AA10G00379, AA112G00012, AA116G00011, AA118G00041, AA118G00061, AA119G00001, AA119G00007, AA11G00011, AA11G00103, AA123G00139, AA123G00164,
AA124G00019, AA129G00006, AA12G00144, AA12G00224, AA135G00007, AA135G00008, AA139G00004, AA13G00018, AA13G00022, AA13G00040, AA145G00004, AA148G00005, AA148G00006, AA154G00010, AA15G00014, AA15G00015, AA15G00039, AA15G00104, AA15G00166, AA15G00258, AA166G00003, AA168G00006, AA168G00008, AA168G00009, AA16G00016,
AA16G00032, AA16G00091, AA16G00135, AA176G00004, AA17G00082, AA18G00038, AA18G00039, AA18G00079, AA18G00096, AA193G00003, AA1987G00001, AA19G00008, AA19G00009, AA19G00010, AA19G00011, AA19G00013, AA19G00054, AA19G00057, AA19G00227, AA19G00243, AA19G00331, AA19G00359, AA19G00403, AA1G00016, AA1G00033,
AA1G00130, AA20G00070, AA21G00034, AA21G00035, AA21G00060, AA21G00089, AA21G00102, AA21G00216, AA21G00232, AA21G00291, AA21G00327, AA21G00432, AA21G00456, AA231G00005, AA23G00044, AA23G00088, AA245G00007, AA246G00003, AA249G00001, AA24G00032, AA24G00045, AA250G00004, AA255G00007, AA255G00008, AA2583G00001,
AA25G00038, AA25G00050, AA25G00082, AA25G00087, AA25G00140, AA262G00003, AA268G00004, AA26G00106, AA26G00277, AA26G00367, AA26G00398, AA26G00526, AA26G00642, AA26G00709, AA26G00721, AA26G00727, AA26G00755, AA26G00824, AA27G00043, AA280G00004, AA281G00002, AA287G00003, AA296G00004, AA29G00008, AA29G00013,
AA29G00156, AA2G00190, AA30G00004, AA30G00138, AA30G00212, AA31G00048, AA31G00140, AA31G00218, AA31G00278, AA31G00306, AA31G00356, AA31G00374, AA31G00449, AA31G00556, AA31G00607, AA31G00685, AA31G00737, AA31G00740, AA31G00846, AA31G00863, AA31G00881, AA31G00892, AA324G00005, AA328G00001, AA32G00211,
AA32G00241, AA32G00254, AA32G00319, AA32G00332, AA32G00334, AA32G00415, AA32G00416, AA32G00467, AA32G00529, AA32G00541, AA32G00550, AA32G00732, AA32G00814, AA32G00815, AA32G00816, AA32G00817, AA32G00818, AA32G00819, AA32G01071, AA32G01072, AA32G01215, AA32G01223, AA33G00046, AA33G00057, AA33G00159,
AA33G00170, AA33G00171, AA33G00172, AA33G00247, AA33G00301, AA33G00333, AA33G00334, AA341G00001, AA366G00002, AA370G00002, AA375G00006, AA37G00138, AA37G00165, AA39G00246, AA39G00252, AA39G00303, AA39G00325, AA39G00327, AA39G00330, AA39G00332, AA39G00371, AA39G00414, AA39G00491, AA39G00548, AA39G00644,
AA39G00663, AA39G00740, AA3G00008, AA3G00111, AA3G00130, AA3G00189, AA3G00203, AA3G00268, AA3G00269, AA40G00049, AA40G00073, AA40G00085, AA40G00086, AA40G00101, AA40G00176, AA40G00205, AA40G00206, AA40G00217, AA40G00224, AA40G00442, AA40G00456, AA40G00579, AA41G00002, AA41G00044, AA42G00006,
AA43G00102, AA44G00053, AA44G00137, AA44G00239, AA44G00532, AA44G00665, AA44G00668, AA452G00006, AA45G00002, AA45G00008, AA46G00158, AA46G00169, AA47G00043, AA48G00045, AA49G00010, AA4G00074, AA4G00125, AA4G00126, AA4G00234, AA50G00014, AA50G00045, AA52G00007, AA52G00035, AA53G00001, AA53G00056,
AA53G00315, AA53G00316, AA53G00483, AA53G00642, AA53G00651, AA53G00715, AA53G00755, AA53G00930, AA53G01032, AA53G01064, AA53G01065, AA53G01067, AA53G01202, AA53G01203, AA53G01302, AA53G01385, AA53G01404, AA54G00172, AA54G00188, AA54G00267, AA54G00269, AA54G00296, AA55G00022, AA55G00037, AA55G00070,
AA56G00067, AA56G00073, AA57G00157, AA57G00210, AA57G00221, AA58G00028, AA5G00009, AA5G00045, AA5G00079, AA5G00163, AA5G00285, AA60G00115, AA60G00145, AA60G00168, AA60G00253, AA60G00254, AA60G00275, AA61G00117, AA61G00118, AA61G00128, AA61G00130, AA61G00277, AA61G00302, AA62G00013, AA62G00049,
AA655G00003, AA65G00080, AA65G00087, AA65G00239, AA65G00286, AA67G00017, AA688G00001, AA68G00020, AA68G00032, AA69G00027, AA6G00026, AA6G00137, AA6G00140, AA6G00141, AA6G00314, AA74G00030, AA75G00002, AA75G00003, AA75G00010, AA76G00021, AA76G00023, AA78G00039, AA7G00075, AA7G00078, AA7G00092,
AA819G00001, AA81G00019, AA84G00005, AA85G00005, AA85G00010, AA87G00031, AA87G00044, AA87G00114, AA87G00143, AA88G00002, AA89G00049, AA8G00096, AA8G00159, AA8G00269, AA93G00014, AA93G00094, AA93G00129, AA93G00148, AA93G00277, AA93G00278, AA96G00020, AA96G00021, AA96G00066, AA96G00080, AA97G00019,
AA98G00020, AA9G00092, AA9G00149, AA9G00196, AA9G00197

Regulon: AA40G00417 targets
